# Flagellar assembly - Arcobacter sp. L
KEGG pathway arc02040
Organism: Arcobacter sp. L (Prokaryotes > Bacteria > Campylobacterota > Arcobacter)
Derived from the reference map by orthology, which does not show that the pathway is active here.
Class: Cellular Processes > Cell motility

[Genes]
ABLL_2376: flagellar hook-basal body protein FliE [K02408]
ABLL_2395: flagellar M-ring protein FliF [K02409]
ABLL_2394: flagellar motor switch protein G [K02410]
ABLL_2393: flagellar assembly protein FliH [K02411]
ABLL_2370: flagellum-specific ATP synthase [K02412; EC 7.4.2.8]
ABLL_0342: flagellar basal body-associated protein [K02415]
ABLL_0336: flagellar motor switch protein FliM [K02416]
ABLL_2385: flagellar motor switch protein FliY [K02417]
ABLL_2392: flagellar motor switch protein FliN [K02417]
ABLL_1248: flagellar biosynthesis protein FliP [K02419]
ABLL_0339: flagellar basal body protein FliQ [K02420]
ABLL_2373: flagellar biosynthetic protein FliR [K02421]
ABLL_2368: flagellar biosynthesis protein FlhA [K02400]
ABLL_2372: flagellar biosynthetic protein FlhB [K02401]
ABLL_2396: flagellar basal body rod protein FlgB [K02387]
ABLL_2375: flagellar basal body rod protein FlgC [K02388]
ABLL_1503: flagellar hook capping protein FlgD [K02389]
ABLL_2391: flagellar hook assembly protein FlgD [K02389]
ABLL_1504: flagellar hook protein FlgE [K02390]
ABLL_2389: flagellar hook protein FlgE [K02390]
ABLL_2390: flagellar hook protein FlgE [K02390]
ABLL_2397: flagellar distal rod protein FlgG [K02391]
ABLL_2400: flagellar distal rod protein FlgG [K02392]
ABLL_0344: flagellar basal body L-ring protein FlgH [K02393]
ABLL_0337: flagellar P-ring protein FlgI [K02394]
ABLL_2382: conserved hypothetical protein [K02395]
ABLL_0345: flagellar hook-associated protein FlgK [K02396]
ABLL_1507: flagellar hook-associated protein FlgK [K02396]
ABLL_1505: flagellar hook-associated protein FlgL [K02397]
ABLL_2369: flagellar hook-associated protein FlgL [K02397]
ABLL_1740: conserved hypothetical protein [K02406]
ABLL_2681: flagellin [K02406]
ABLL_2682: flagellin [K02406]
ABLL_0346: flagellar hook-associated protein 2 [K02407]
ABLL_1508: flagellar hook-associated protein [K02407]
ABLL_0347: flagellar protein FliS [K02422]
ABLL_1338: flagellar motor protein MotA [K02556]
ABLL_2384: putative motility protein [K02556]
ABLL_1339: flagellar motor protein MotB [K02557]
ABLL_2383: putative motility protein [K02557]
ABLL_1780: RNA polymerase sigma factor RpoD [K03086]
ABLL_0038: RNA polymerase factor sigma-54 [K03092]
